One subsystem of ecModel (Yeast-Species-GEMs, ec_Saccharomyces_cerevisiae_GEM), a genome-scale metabolic model of Saccharomyces cerevisiae S288C: 52 reactions and 19 genes.

reaction | equation | compartment | EC | gene rule | PMID
2-deoxy-D-arabino-heptulosonate 7-phosphate synthetase (arm) | D-erythrose 4-phosphate + H2O + phosphoenolpyruvate => pmet_r_0020 | mitochondrion | - | ARO3 [YDR035W] or ARO4 [YBR249C] | -
2-deoxy-D-arabino-heptulosonate 7-phosphate synthetase (No1) | pmet_r_0020 [mitochondrion] + 2.3742e-05 prot_P14843 [cytoplasm] => 7-phospho-2-dehydro-3-deoxy-D-arabino-heptonic acid [mitochondrion] + phosphate [mitochondrion] | several | - | ARO3 [YDR035W] | -
2-deoxy-D-arabino-heptulosonate 7-phosphate synthetase (No2) | pmet_r_0020 [mitochondrion] + 2.3742e-05 prot_P32449 [cytoplasm] => 7-phospho-2-dehydro-3-deoxy-D-arabino-heptonic acid [mitochondrion] + phosphate [mitochondrion] | several | - | ARO4 [YBR249C] | -
3-deoxy-D-arabino-heptulosonate 7-phosphate synthetase (arm) | D-erythrose 4-phosphate + H2O + phosphoenolpyruvate => pmet_r_0042 | cytoplasm | - | ARO4 [YBR249C] or ARO3 [YDR035W] | -
3-deoxy-D-arabino-heptulosonate 7-phosphate synthetase (No1) | 2.3742e-05 prot_P32449 + pmet_r_0042 => 7-phospho-2-dehydro-3-deoxy-D-arabino-heptonic acid + phosphate | cytoplasm | - | ARO4 [YBR249C] | -
3-dehydroquinate synthase (No1) | 7-phospho-2-dehydro-3-deoxy-D-arabino-heptonic acid + 2.2222e-06 prot_P08566 => 3-dehydroquinate + phosphate | cytoplasm | - | ARO1 [YDR127W] | -
3-dehydroquinate dehydratase (No1) | 3-dehydroquinate + 2.2222e-06 prot_P08566 => 3-dehydroshikimate + H2O | cytoplasm | - | ARO1 [YDR127W] | -
shikimate dehydrogenase (No1) | 3-dehydroshikimate + H+ + NADPH + 2.898e-06 prot_P08566 => NADP(+) + shikimate | cytoplasm | - | ARO1 [YDR127W] | -
prephenate dehydrogenase (NADP) (No1) | NADP(+) + prephenate + 1.0562e-05 prot_P20049 => 3-(4-hydroxyphenyl)pyruvate + carbon dioxide + NADPH | cytoplasm | - | TYR1 [YBR166C] | -
tyrosine transaminase (No1) | 3-(4-hydroxyphenyl)pyruvate + L-glutamate + 6.3857e-06 prot_P53090 => 2-oxoglutarate + L-tyrosine | cytoplasm | - | ARO8 [YGL202W] | -
aspartate transaminase (arm) | 2-oxoglutarate + L-aspartate => pmet_r_0216 | cytoplasm | - | AAT2 [YLR027C] or AAT1 [YKL106W] | -
aspartate transaminase (No1) | pmet_r_0216 + 8.6266e-07 prot_P23542 => L-glutamate + oxaloacetate | cytoplasm | - | AAT2 [YLR027C] | -
2-aminoadipate transaminase (arm) | 2-oxoadipic acid + L-glutamate => pmet_r_0018 | cytoplasm | - | YER152C or ARO8 [YGL202W] or BNA3 [YJL060W] | -
2-aminoadipate transaminase (No1) | pmet_r_0018 + 1.8038e-07 prot_P10356 => 2-oxoglutarate + L-2-aminoadipate | cytoplasm | - | YER152C | -
L-erythro-4-hydroxyglutamate:2-oxoglutarate aminotransferase (No1) | 2-oxoglutarate + erythro-4-hydroxy-L-glutamic acid + 8.6266e-07 prot_P23542 => 4-hydroxy-2-oxoglutarate + L-glutamate | cytoplasm | - | AAT2 [YLR027C] | -
histidinol-phosphate transaminase (No1) | 3-(imidazol-4-yl)-2-oxopropyl dihydrogen phosphate + L-glutamate + 0.0060386 prot_P07172 => 2-oxoglutarate + L-histidinol phosphate | cytoplasm | - | HIS5 [YIL116W] | -
phenylalanine transaminase (No1) | 2-oxoglutarate + L-phenylalanine + 6.3857e-06 prot_P53090 => keto-phenylpyruvate + L-glutamate | cytoplasm | - | ARO8 [YGL202W] | -
tryptophan transaminase (No1) | keto-phenylpyruvate + L-tryptophan + 9.8155e-07 prot_P38840 => indole-3-pyruvate + L-phenylalanine | cytoplasm | - | ARO9 [YHR137W] | -
phenylalanine transaminase (No1) | L-phenylalanine + pyruvate + 9.8155e-07 prot_P38840 => keto-phenylpyruvate + L-alanine | cytoplasm | - | ARO9 [YHR137W] | -
phenylalanine transaminase (reversible) (No1) | keto-phenylpyruvate + L-glutamate + 6.3857e-06 prot_P53090 => 2-oxoglutarate + L-phenylalanine | cytoplasm | - | ARO8 [YGL202W] | -
tryptophan transaminase (No1) | 2-oxoglutarate + L-tryptophan + 6.3857e-06 prot_P53090 => indole-3-pyruvate + L-glutamate | cytoplasm | - | ARO8 [YGL202W] | -
aspartate transaminase (reversible) (arm) | L-glutamate + oxaloacetate => pmet_r_0216_REV | cytoplasm | - | AAT2 [YLR027C] or AAT1 [YKL106W] | -
aspartate transaminase (reversible) (No1) | 4.8393e-07 prot_P23542 + pmet_r_0216_REV => 2-oxoglutarate + L-aspartate | cytoplasm | - | AAT2 [YLR027C] | -
2-aminoadipate transaminase (reversible) (arm) | 2-oxoglutarate + L-2-aminoadipate => pmet_r_0018_REV | cytoplasm | - | YER152C or ARO8 [YGL202W] or BNA3 [YJL060W] | -
2-aminoadipate transaminase (reversible) (No1) | 3.6216e-05 prot_P10356 + pmet_r_0018_REV => 2-oxoadipic acid + L-glutamate | cytoplasm | - | YER152C | -
2-aminoadipate transaminase (reversible) (No2) | 6.3857e-06 prot_P53090 + pmet_r_0018_REV => 2-oxoadipic acid + L-glutamate | cytoplasm | - | ARO8 [YGL202W] | -
2-aminoadipate transaminase (reversible) (No3) | 3.6216e-05 prot_P47039 + pmet_r_0018_REV => 2-oxoadipic acid + L-glutamate | cytoplasm | - | BNA3 [YJL060W] | -
tyrosine transaminase (reversible) (No1) | 2-oxoglutarate + L-tyrosine + 6.3857e-06 prot_P53090 => 3-(4-hydroxyphenyl)pyruvate + L-glutamate | cytoplasm | - | ARO8 [YGL202W] | -
tyrosine transaminase (No1) | 3-(4-hydroxyphenyl)pyruvate + L-alanine + 1.8038e-07 prot_P38840 => L-tyrosine + pyruvate | cytoplasm | - | ARO9 [YHR137W] | -
tyrosine transaminase (reversible) (No1) | L-tyrosine + pyruvate + 1.9984e-06 prot_P38840 => 3-(4-hydroxyphenyl)pyruvate + L-alanine | cytoplasm | - | ARO9 [YHR137W] | -
phenylalanine transaminase (reversible) (No1) | keto-phenylpyruvate + L-alanine + 1.8038e-07 prot_P38840 => L-phenylalanine + pyruvate | cytoplasm | - | ARO9 [YHR137W] | -
aspartate transaminase (reversible) (No2) | 4.8393e-07 prot_Q01802 + pmet_r_0216_REV => 2-oxoglutarate + L-aspartate | cytoplasm | - | AAT1 [YKL106W] | -
2-aminoadipate transaminase (No2) | pmet_r_0018 + 6.3857e-06 prot_P53090 => 2-oxoglutarate + L-2-aminoadipate | cytoplasm | - | ARO8 [YGL202W] | -
2-aminoadipate transaminase (No3) | pmet_r_0018 + 1.8038e-07 prot_P47039 => 2-oxoglutarate + L-2-aminoadipate | cytoplasm | - | BNA3 [YJL060W] | -
aspartate transaminase (No2) | pmet_r_0216 + 8.6266e-07 prot_Q01802 => L-glutamate + oxaloacetate | cytoplasm | - | AAT1 [YKL106W] | -
shikimate kinase (No1) | ATP + shikimate + 0.00018519 prot_P08566 => 3-phosphoshikimic acid + ADP + H+ | cytoplasm | - | ARO1 [YDR127W] | -
3-phosphoshikimate 1-carboxyvinyltransferase (No1) | 3-phosphoshikimic acid + phosphoenolpyruvate + 8.2672e-06 prot_P08566 => 5-O-(1-carboxyvinyl)-3-phosphoshikimic acid + phosphate | cytoplasm | - | ARO1 [YDR127W] | -
chorismate synthase (No1) | 5-O-(1-carboxyvinyl)-3-phosphoshikimic acid + 0.00031928 prot_P28777 => chorismate + phosphate | cytoplasm | - | ARO2 [YGL148W] | -
anthranilate synthase (No1) | chorismate + L-glutamine + 0.00047893 prot_P00899 + 0.00047893 prot_P00937 => anthranilate + H+ + L-glutamate + pyruvate | cytoplasm | - | TRP2 [YER090W] and TRP3 [YKL211C] | -
anthranilate phosphoribosyltransferase (No1) | anthranilate + PRPP + 9.5785e-05 prot_P07285 => diphosphate + N-(5-phospho-beta-D-ribosyl)anthranilate | cytoplasm | - | TRP4 [YDR354W] | -
phosphoribosylanthranilate isomerase (No1) | N-(5-phospho-beta-D-ribosyl)anthranilate + 4.0258e-06 prot_P00912 => 1-(2-carboxyphenylamino)-1-deoxy-D-ribulose 5-phosphate | cytoplasm | - | TRP1 [YDR007W] | -
indole-3-glycerol-phosphate synthase (No1) | 1-(2-carboxyphenylamino)-1-deoxy-D-ribulose 5-phosphate + H+ + 2.5025e-05 prot_P00937 => 1-C-(indol-3-yl)glycerol 3-phosphate + carbon dioxide + H2O | cytoplasm | - | TRP3 [YKL211C] | -
tryptophan synthase (indoleglycerol phosphate) (No1) | 1-C-(indol-3-yl)glycerol 3-phosphate + L-serine + 0.012456 prot_P00931 => glyceraldehyde 3-phosphate + H2O + L-tryptophan | cytoplasm | - | TRP5 [YGL026C] | -
chorismate mutase (No1) | chorismate + 7.6947e-07 prot_P32178 => prephenate | cytoplasm | - | ARO7 [YPR060C] | -
prephenate dehydratase (No1) | H+ + prephenate + 2.2584e-05 prot_P32452 => carbon dioxide + H2O + keto-phenylpyruvate | cytoplasm | - | PHA2 [YNL316C] | -
3-deoxy-D-arabino-heptulosonate 7-phosphate synthetase (No2) | 2.3742e-05 prot_P14843 + pmet_r_0042 => 7-phospho-2-dehydro-3-deoxy-D-arabino-heptonic acid + phosphate | cytoplasm | - | ARO3 [YDR035W] | -
aspartate transaminase (No1) | L-glutamate [mitochondrion] + oxaloacetate [mitochondrion] + 4.8393e-07 prot_Q01802 [cytoplasm] => 2-oxoglutarate [mitochondrion] + L-aspartate [mitochondrion] | several | - | AAT1 [YKL106W] | -
L-erythro-4-hydroxyglutamate:2-oxoglutarate aminotransferase (No1) | 2-oxoglutarate [mitochondrion] + erythro-4-hydroxy-L-glutamic acid [mitochondrion] + 8.6266e-07 prot_Q01802 [cytoplasm] => 4-hydroxy-2-oxoglutarate [mitochondrion] + L-glutamate [mitochondrion] | several | - | AAT1 [YKL106W] | -
aspartate transaminase (No1) | 2-oxoglutarate [peroxisome] + L-aspartate [peroxisome] + 8.6266e-07 prot_P23542 [cytoplasm] => L-glutamate [peroxisome] + oxaloacetate [peroxisome] | several | - | AAT2 [YLR027C] | -
tyrosine transaminase (No1) | 3-(4-hydroxyphenyl)pyruvate [peroxisome] + L-glutamate [peroxisome] + 1.9841e-05 prot_P23542 [cytoplasm] => 2-oxoglutarate [peroxisome] + L-tyrosine [peroxisome] | several | - | AAT2 [YLR027C] | -
L-erythro-4-hydroxyglutamate:2-oxoglutarate aminotransferase (No1) | 2-oxoglutarate [peroxisome] + erythro-4-hydroxy-L-glutamic acid [peroxisome] + 8.6266e-07 prot_P23542 [cytoplasm] => 4-hydroxy-2-oxoglutarate [peroxisome] + L-glutamate [peroxisome] | several | - | AAT2 [YLR027C] | -
aspartate transaminase (reversible) (No1) | L-glutamate [peroxisome] + oxaloacetate [peroxisome] + 4.8393e-07 prot_P23542 [cytoplasm] => 2-oxoglutarate [peroxisome] + L-aspartate [peroxisome] | several | - | AAT2 [YLR027C] | -

Subsystem: Phenylalanine, tyrosine and tryptophan biosynthesis